DUMP biosynthesis in Acidithiobacillus ferrooxidans

Class: Pyrimidine metabolism. Proteins placed by automatic annotation (unreviewed entries).

Sub-pathway: dUMP from dCTP (dUTP route)
Step 1 of 2: dCTP deaminase (EC 3.5.4.13). Genes: dcd (A4H96_07205, A0A179BJ84), dcd (DN052_09640, A0A2W1KMZ0)
  dCTP + H2O + H(+) = dUTP + NH4(+) [RHEA:22680]
